Organism: Streptomyces murinus. Proteins placed by automatic annotation (unreviewed entries).

Member: long-chain-fatty-acyl-CoA reductase (EC 1.2.1.50). Genes: HDA42_007325 (A0A7W3NWX6), HDA42_007409 (A0A7W3RQE8)
  a long-chain fatty aldehyde + NADP(+) + CoA = a long-chain fatty acyl-CoA + NADPH + H(+) [RHEA:15437]

Pathway: fatty acid reduction for biolumincescence (lipid metabolism) in Streptomyces murinus.
